Organism: Carpinus fangiana
Source: MapMan bin assignment (PLAZA 5.0)

Genes assigned to this bin (2):
- Cfa027170
- Cfa000120

MapMan bin: External stimuli response > pathogen > effector-triggered immunity (ETI) network > immunity suppressor protein (SOBER/TIPSY)
Identifier: 26.9.2.6
Parent bin: External stimuli response > pathogen > effector-triggered immunity (ETI) network
